# Glycolysis / Gluconeogenesis - Iodobacter ciconiae
KEGG pathway iod00010
Organism: Iodobacter ciconiae (Prokaryotes > Bacteria > Betaproteobacteria > Iodobacter)
The steps and any description are KEGG's general ones. This genome's genes are matched to them by orthology.
Class: Metabolism > Carbohydrate metabolism

[Glycolysis (Embden-Meyerhof pathway), glucose => pyruvate (module M00001, complete in this genome)]
1. alpha-D-Glucose => alpha-D-Glucose 6-phosphate. Polyphosphate + alpha-D-Glucose <=> Polyphosphate + alpha-D-Glucose 6-phosphate (R02189, EC 2.7.1.63). Catalysed by polyphosphate glucokinase: EJO50_13015.
2. alpha-D-Glucose 6-phosphate <=> D-Fructose 6-phosphate (R13199, EC 5.3.1.9). Catalysed by glucose-6-phosphate isomerase: EJO50_09570.
3. D-Fructose 6-phosphate => D-Fructose 1,6-bisphosphate. ATP + D-Fructose 6-phosphate <=> ADP + D-Fructose 1,6-bisphosphate (R00756, EC 2.7.1.11). Catalysed by ATP-dependent phosphofructokinase / diphosphate-dependent phosphofructokinase: EJO50_01360.
4. D-Fructose 1,6-bisphosphate <=> Glycerone phosphate + D-Glyceraldehyde 3-phosphate (R01068, EC 4.1.2.13). Catalysed by fructose-bisphosphate aldolase, class II: EJO50_11710.
5. Glycerone phosphate <=> D-Glyceraldehyde 3-phosphate. D-Glyceraldehyde 3-phosphate <=> Glycerone phosphate (R01015, EC 5.3.1.1). Catalysed by triosephosphate isomerase (TIM): EJO50_02405.
6. D-Glyceraldehyde 3-phosphate <=> 3-Phospho-D-glyceroyl phosphate. D-Glyceraldehyde 3-phosphate + Orthophosphate + NAD+ <=> 3-Phospho-D-glyceroyl phosphate + NADH + H+ (R01061, EC 1.2.1.12). Catalysed by glyceraldehyde 3-phosphate dehydrogenase (phosphorylating): gap (EJO50_09540).
7. 3-Phospho-D-glyceroyl phosphate <=> 3-Phospho-D-glycerate. ATP + 3-Phospho-D-glycerate <=> ADP + 3-Phospho-D-glyceroyl phosphate (R01512, EC 2.7.2.3). Catalysed by phosphoglycerate kinase: EJO50_11715.
8. 3-Phospho-D-glycerate <=> 2-Phospho-D-glycerate. 2-Phospho-D-glycerate <=> 3-Phospho-D-glycerate (R01518, EC 5.4.2.12). Catalysed by 2,3-bisphosphoglycerate-independent phosphoglycerate mutase: EJO50_10615.
9. 2-Phospho-D-glycerate <=> Phosphoenolpyruvate. 2-Phospho-D-glycerate <=> Phosphoenolpyruvate + H2O (R00658, EC 4.2.1.11). Catalysed by enolase 1/2/3: EJO50_06795.
10. Phosphoenolpyruvate => Pyruvate. ATP + Pyruvate <=> ADP + Phosphoenolpyruvate (R00200, EC 2.7.1.40). Catalysed by pyruvate kinase: pyk (EJO50_15760).

[Pyruvate oxidation, pyruvate => acetyl-CoA (module M00307, complete in this genome)]
1. Pyruvate + Thiamin diphosphate => 2-(alpha-Hydroxyethyl)thiamine diphosphate. Pyruvate + Thiamin diphosphate <=> 2-(alpha-Hydroxyethyl)thiamine diphosphate + CO2 (R00014, EC 1.2.4.1). Catalysed by pyruvate dehydrogenase E1 component: aceE (EJO50_09575).
2. 2-(alpha-Hydroxyethyl)thiamine diphosphate + Enzyme N6-(lipoyl)lysine <=> [Dihydrolipoyllysine-residue acetyltransferase] S-acetyldihydrolipoyllysine + Thiamin diphosphate (R03270, EC 1.2.4.1). Catalysed by pyruvate dehydrogenase E1 component: aceE.
3. [Dihydrolipoyllysine-residue acetyltransferase] S-acetyldihydrolipoyllysine <=> Acetyl-CoA + Enzyme N6-(dihydrolipoyl)lysine. Acetyl-CoA + Enzyme N6-(dihydrolipoyl)lysine <=> CoA + [Dihydrolipoyllysine-residue acetyltransferase] S-acetyldihydrolipoyllysine (R02569, EC 2.3.1.12). Catalysed by pyruvate dehydrogenase E2 component (dihydrolipoyllysine-residue acetyltransferase): aceF (EJO50_09580).
* Alternative to steps 1-3: Pyruvate => Acetyl-CoA. Pyruvate + CoA + NAD+ <=> Acetyl-CoA + CO2 + NADH + H+ (R00209, EC 1.2.1.104). Catalysed by pyruvate dehydrogenase E1 component: aceE; dihydrolipoyl dehydrogenase: lpdA (EJO50_03460), lpdA (EJO50_09585); pyruvate dehydrogenase E2 component (dihydrolipoyllysine-residue acetyltransferase): aceF.
4. Enzyme N6-(dihydrolipoyl)lysine <=> Enzyme N6-(lipoyl)lysine. Enzyme N6-(dihydrolipoyl)lysine + NAD+ <=> Enzyme N6-(lipoyl)lysine + NADH + H+ (R07618, EC 1.8.1.4). Catalysed by dihydrolipoyl dehydrogenase: lpdA.

[Further reactions]
* beta-D-Glucose => beta-D-Glucose 6-phosphate. Polyphosphate + beta-D-Glucose <=> Polyphosphate + beta-D-Glucose 6-phosphate (R02187, EC 2.7.1.63). Catalysed by polyphosphate glucokinase: EJO50_13015.
* alpha-D-Glucose 6-phosphate <=> beta-D-Glucose 6-phosphate (R02739, EC 5.1.3.15, 5.3.1.9). Catalysed by glucose-6-phosphate 1-epimerase: EJO50_08630; glucose-6-phosphate isomerase: EJO50_09570.
* alpha-D-Glucose 6-phosphate <=> beta-D-Fructose 6-phosphate (R02740, EC 5.3.1.9). Catalysed by glucose-6-phosphate isomerase: EJO50_09570.
* D-Fructose 6-phosphate <=> D-Fructose 1,6-bisphosphate. Diphosphate + D-Fructose 6-phosphate <=> Orthophosphate + D-Fructose 1,6-bisphosphate (R00764, EC 2.7.1.90). Catalysed by ATP-dependent phosphofructokinase / diphosphate-dependent phosphofructokinase: EJO50_01360.
* Pyruvate <=> Phosphoenolpyruvate. ATP + Pyruvate + H2O <=> AMP + Phosphoenolpyruvate + Orthophosphate (R00199, EC 2.7.9.2). Catalysed by pyruvate, water dikinase: EJO50_08125.
* Acetate => Acetyl-CoA. ATP + Acetate + CoA <=> AMP + Diphosphate + Acetyl-CoA (R00235, EC 6.2.1.1). Catalysed by acetyl-CoA synthetase: acs (EJO50_16455).
* Ethanol <=> Acetaldehyde. Ethanol + NAD+ <=> Acetaldehyde + NADH + H+ (R00754, EC 1.1.1.1). Catalysed by alcohol dehydrogenase: EJO50_14215; acetaldehyde dehydrogenase / alcohol dehydrogenase: EJO50_06600; alcohol dehydrogenase: EJO50_00450.
* D-Glucose 1-phosphate <=> alpha-D-Glucose 6-phosphate (R00959, EC 5.4.2.2). Catalysed by phosphoglucomutase: EJO50_01490; phosphomannomutase / phosphoglucomutase: EJO50_09505.
* D-Glucose => alpha-D-Glucose 6-phosphate. Protein N(pi)-phospho-L-histidine + D-Glucose <=> Protein histidine + alpha-D-Glucose 6-phosphate (R02738, EC 2.7.1.199). Catalysed by glucose PTS system EIICB or EIICBA component: EJO50_13050; maltose/glucose PTS system EIICB component: EJO50_04950.

[Modules complete in this genome]
* Glycolysis, core module involving three-carbon compounds (M00002)
* Glycolysis (Embden-Meyerhof pathway), glucose => pyruvate (M00001)
* Pyruvate oxidation, pyruvate => acetyl-CoA (M00307)
